# Cytoskeleton organisation > actin and tubulin folding > CCT chaperonin folding complex > subunit eta (CCT7)

Organism: Physcomitrium patens
Source: MapMan bin assignment (MapMan store resource 542)

Genes assigned to this bin (2):
- pp3c15_8230v3.1
- pp3c9_14010v3.1

Identifier: 20.3.1.7
Parent bin: Cytoskeleton organisation > actin and tubulin folding > CCT chaperonin folding complex
